A KEGG organism pathway
Organism: Mycetocola spongiae (Prokaryotes > Bacteria > Actinomycetota > Mycetocola)
The steps and any description are KEGG's general ones. This genome's genes are matched to them by orthology.

Reaction sequence 1 (genes listed for only part of it):
Step 1: Tetrahydrofolate <=> 5,10-Methylenetetrahydrofolate. 5,10-Methylenetetrahydrofolate + Glycine + H2O <=> Tetrahydrofolate + L-Serine (R00945, EC 2.1.2.1). Catalysed by glycine hydroxymethyltransferase: KXZ72_12315.
Step 2: 5,10-Methylenetetrahydrofolate <=> 5,10-Methenyltetrahydrofolate. 5,10-Methylenetetrahydrofolate + NADP+ <=> 5,10-Methenyltetrahydrofolate + NADPH (R01220, EC 1.5.1.5). Catalysed by methylenetetrahydrofolate dehydrogenase (NADP+) / methenyltetrahydrofolate cyclohydrolase: KXZ72_12320.
Step 3: 5,10-Methenyltetrahydrofolate <=> 10-Formyltetrahydrofolate. 5,10-Methenyltetrahydrofolate + H2O <=> 10-Formyltetrahydrofolate + H+ (R01655, EC 3.5.4.9). Catalysed by methylenetetrahydrofolate dehydrogenase (NADP+) / methenyltetrahydrofolate cyclohydrolase: KXZ72_12320.
Step 4: 10-Formyltetrahydrofolate <=> Tetrahydrofolate. Reaction R00943. No gene is listed for this step.

Further reactions:
Tetrahydrofolate <=> 5,10-Methylenetetrahydrofolate. [Protein]-S8-aminomethyldihydrolipoyllysine + Tetrahydrofolate <=> Dihydrolipoylprotein + 5,10-Methylenetetrahydrofolate + Ammonia (R04125, EC 2.1.2.10). Catalysed by glycine cleavage system T protein (aminomethyltransferase): gcvT (KXZ72_09750).
5,10-Methylenetetrahydrofolate <=> Tetrahydrofolate. 5,10-Methylenetetrahydrofolate + dUMP + NADPH + H+ <=> Tetrahydrofolate + dTMP + NADP+ (R06613, EC 2.1.1.148). Catalysed by thymidylate synthase (FAD): thyX (KXZ72_05025).
5,10-Methenyltetrahydrofolate => Folinic acid. Folinic acid <=> 5,10-Methenyltetrahydrofolate + H2O (R02300, EC 2.1.2.10). Catalysed by glycine cleavage system T protein (aminomethyltransferase): gcvT.
Folinic acid => 5,10-Methenyltetrahydrofolate. ATP + Folinic acid + H+ <=> ADP + Orthophosphate + 5,10-Methenyltetrahydrofolate (R02301, EC 6.3.3.2). Catalysed by 5-formyltetrahydrofolate cyclo-ligase: KXZ72_13030.
5,10-Methenyltetrahydrofolate => Tetrahydrofolate. 5'-Phosphoribosylglycinamide + 5,10-Methenyltetrahydrofolate + H2O <=> 5'-Phosphoribosyl-N-formylglycinamide + Tetrahydrofolate (R04326, EC 2.1.2.2). Catalysed by phosphoribosylglycinamide formyltransferase 1: purN (KXZ72_12055).
10-Formyltetrahydrofolate => Tetrahydrofolate. 10-Formyltetrahydrofolate + H2O <=> Formate + Tetrahydrofolate (R00944, EC 3.5.1.10). Catalysed by formyltetrahydrofolate deformylase: purU (KXZ72_12250).
10-Formyltetrahydrofolate => Tetrahydrofolate. L-Methionyl-tRNA + 10-Formyltetrahydrofolate <=> Tetrahydrofolate + N-Formylmethionyl-tRNA (R03940, EC 2.1.2.9). Catalysed by methionyl-tRNA formyltransferase: fmt (KXZ72_02620).
10-Formyltetrahydrofolate <=> Tetrahydrofolate. 10-Formyltetrahydrofolate + 5'-Phosphoribosylglycinamide <=> Tetrahydrofolate + 5'-Phosphoribosyl-N-formylglycinamide (R04325, EC 2.1.2.2). Catalysed by phosphoribosylglycinamide formyltransferase 1: purN.
10-Formyltetrahydrofolate <=> Tetrahydrofolate. 10-Formyltetrahydrofolate + 1-(5'-Phosphoribosyl)-5-amino-4-imidazolecarboxamide <=> Tetrahydrofolate + 1-(5'-Phosphoribosyl)-5-formamido-4-imidazolecarboxamide (R04560, EC 2.1.2.3). Catalysed by phosphoribosylaminoimidazolecarboxamide formyltransferase / IMP cyclohydrolase: purH (KXZ72_12060).

This pathway is One carbon pool by folate - Mycetocola spongiae.
KEGG pathway mspo00670
Class: Metabolism > Metabolism of cofactors and vitamins

Modules complete in this genome:
Methionine degradation (M00035)
Glycine cleavage system (M00621)
